One subsystem of EMBL GEMs Eubacterium ruminantium ATCC 17233, a genome-scale metabolic model of Eubacterium ruminantium ATCC 17233: 3 reactions and 1 gene.
The model file names no subsystems; reactions are grouped by the subsystem or pathway that their identifiers have in BiGG, VMH, KEGG or MetaCyc, so a group may be only a fragment of its pathway.

- ATP + CoA + Hexadecanoate (n-C16:0) → AMP + Palmitoyl-CoA (n-C16:0CoA) + Diphosphate in the cytosol. Fatty acid  CoA ligase  hexadecanoate (EC 6.2.1.3), encoded by WP_078787793.1.
- ATP + CoA + Hexadecenoate (n-C16:1) → AMP + Hexadecenoyl-CoA (n-C16:1CoA) + Diphosphate in the cytosol. Fatty acid  CoA ligase  hexadecenoate, encoded by WP_078787793.1.
- ATP + CoA + Octadecenoate (n-C18:1) → AMP + Octadecenoyl-CoA (n-C18:1CoA) + Diphosphate in the cytosol. Fatty acid  CoA ligase  octadecenoate, encoded by WP_078787793.1.

Subsystem: Fatty acid activation